# Sphingolipid metabolism - Antrostomus carolinensis (chuck-will's-widow)
KEGG pathway acar00600
Organism: Antrostomus carolinensis (chuck-will's-widow) (Eukaryotes > Animals > Birds > other Neoaves)
Projected from a reference pathway through KEGG orthologs, so not all of it need apply to this organism.
Only part of this genome's gene assignments is listed here.
Class: Metabolism > Lipid metabolism

Sphingosine biosynthesis (module M00099, complete in this genome)
Step 1: Palmitoyl-CoA => 3-Dehydrosphinganine. Palmitoyl-CoA + L-Serine <=> 3-Dehydrosphinganine + CoA + CO2 (R01281, EC 2.3.1.50). Catalysed by serine palmitoyltransferase: SPTLC1 (104518511), SPTLC2 (104530655).
Step 2: 3-Dehydrosphinganine => Sphinganine. Sphinganine + NADP+ <=> 3-Dehydrosphinganine + NADPH + H+ (R02978, EC 1.1.1.102). Catalysed by 3-dehydrosphinganine reductase: KDSR (104532436).
Step 3: Sphinganine => Dihydroceramide. Acyl-CoA + Sphinganine <=> CoA + Dihydroceramide (R06517, EC 2.3.1.291, 2.3.1.297, 2.3.1.298, 2.3.1.299). Catalysed by sphingoid base N-stearoyltransferase: CERS1 (104521530); sphingoid base N-palmitoyltransferase: 104527401, CERS5 (104533047); very-long-chain ceramide synthase / ultra-long-chain ceramide synthase: CERS3 (104524379).
Step 4: Dihydroceramide => N-Acylsphingosine. Dihydroceramide + 2 Ferrocytochrome b5 + Oxygen + 2 H+ <=> N-Acylsphingosine + 2 Ferricytochrome b5 + 2 H2O (R06519, EC 1.14.19.17). Catalysed by sphingolipid 4-desaturase/C4-monooxygenase: 104519970, DEGS2 (104531992).
Step 5: N-Acylsphingosine => Sphingosine. N-Acylsphingosine + H2O <=> Fatty acid + Sphingosine (R01494, EC 3.5.1.23). Catalysed by alkaline ceramidase: ACER1 (104519140); acid ceramidase: ASAH1 (104528140); neutral ceramidase: ASAH2 (104529580).

Lactosylceramide biosynthesis (module M00066, complete in this genome)
Step 1: N-Acylsphingosine => Glucosylceramide. UDP-glucose + N-Acylsphingosine <=> UDP + Glucosylceramide (R01497, EC 2.4.1.80). Catalysed by ceramide glucosyltransferase: UGCG (104532999).
Step 2: Glucosylceramide => Lactosylceramide. Glucosylceramide + UDP-alpha-D-galactose <=> Lactosylceramide + UDP (R03354, EC 2.4.1.274). Catalysed by beta-1,4-galactosyltransferase 5: B4GALT5 (104524823).

Further reactions
Sphingosine 1-phosphate => Ethanolamine phosphate. Sphingosine 1-phosphate <=> Ethanolamine phosphate + Hexadecenal (R06516, EC 4.1.2.27). Catalysed by sphinganine-1-phosphate aldolase: SGPL1 (104521086).
Dihydroceramide => Sphinganine. Dihydroceramide + H2O <=> Fatty acid + Sphinganine (R06518, EC 3.5.1.23). Catalysed by acid ceramidase: ASAH1; neutral ceramidase: ASAH2.
Sphinganine 1-phosphate => Ethanolamine phosphate. Sphinganine 1-phosphate <=> Ethanolamine phosphate + Hexadecanal (R02464, EC 4.1.2.27). Catalysed by sphinganine-1-phosphate aldolase: SGPL1.
Sphinganine 1-phosphate => Sphinganine. Sphinganine 1-phosphate + H2O <=> Sphinganine + Orthophosphate (R06520, EC 3.1.3.4). Catalysed by phospholipid phosphatase: 104519560; sphingosine-1-phosphate phosphatase 1: SGPP1 (104531814); sphingosine-1-phosphate phosphotase 2: SGPP2 (104522075).
Phytoceramide => Phytosphingosine. Phytoceramide + H2O <=> Fatty acid + Phytosphingosine (R06528, EC 3.5.1.23). Catalysed by acid ceramidase: ASAH1; neutral ceramidase: ASAH2.
Ceramide 1-phosphate => N-Acylsphingosine. Ceramide 1-phosphate + H2O <=> N-Acylsphingosine + Orthophosphate (R06522, EC 3.1.3.4). Catalysed by phospholipid phosphatase: 104519560; sphingosine-1-phosphate phosphatase 1: SGPP1; sphingosine-1-phosphate phosphotase 2: SGPP2.
Galactosylceramide => N-Acylsphingosine. Galactosylceramide + H2O <=> D-Galactose + N-Acylsphingosine (R03617, EC 3.2.1.46). Catalysed by galactosylceramidase: GALC (104525364).
Sphingomyelin => N-Acylsphingosine. Sphingomyelin + H2O <=> N-Acylsphingosine + Choline phosphate (R02541, EC 3.1.4.12). Catalysed by sphingomyelin phosphodiesterase 3: SMPD3 (104527013); sphingomyelin phosphodiesterase 4: SMPD4 (104518408); ectonucleotide pyrophosphatase/phosphodiesterase family member 7: ENPP7 (104529377).
N-Acylsphingosine <=> Sphingomyelin. N-Acylsphingosine + Phosphatidylcholine <=> Sphingomyelin + 1,2-Diacyl-sn-glycerol (R08969, EC 2.7.8.27). Catalysed by sphingomyelin synthase / ceramide phosphoethanolamine synthase / phosphatidylethanolamine phospholipase C: SGMS2 (104531322).
N-Acylsphingosine => Ceramide phosphoethanolamine. Phosphatidylethanolamine + N-Acylsphingosine <=> Ceramide phosphoethanolamine + 1,2-Diacyl-sn-glycerol (R13541, EC 2.7.8.48). Catalysed by sphingomyelin synthase / ceramide phosphoethanolamine synthase / phosphatidylethanolamine phospholipase C: SGMS2; ceramide phosphoethanolamine synthase / phosphatidylethanolamine phospholipase C: SAMD8 (104527727).
Digalactosylceramide => Galactosylceramide. Digalactosylceramide + H2O <=> Galactosylceramide + D-Galactose (R04019, EC 3.2.1.22). Catalysed by alpha-galactosidase: GLA (104531235).
Galactosylceramide => Sulfatide. 3'-Phosphoadenylyl sulfate + Galactosylceramide <=> Adenosine 3',5'-bisphosphate + Sulfatide (R04017, EC 2.8.2.11). Catalysed by galactosylceramide sulfotransferase: 104521280.
Digalactosylceramide => Digalactosylceramide sulfate. 3'-Phosphoadenylyl sulfate + Digalactosylceramide <=> Adenosine 3',5'-bisphosphate + Digalactosylceramide sulfate (R05105, EC 2.8.2.11). Catalysed by galactosylceramide sulfotransferase: 104521280.
Sphingosine => N-Acylsphingosine. Acyl-CoA + Sphingosine <=> CoA + N-Acylsphingosine (R01496, EC 2.3.1.291, 2.3.1.297, 2.3.1.298, 2.3.1.299). Catalysed by sphingoid base N-stearoyltransferase: CERS1; sphingoid base N-palmitoyltransferase: 104527401, CERS5; very-long-chain ceramide synthase / ultra-long-chain ceramide synthase: CERS3.
Psychosine => Sphingosine. Psychosine + H2O <=> D-Galactose + Sphingosine (R13179, EC 3.2.1.46). Catalysed by galactosylceramidase: GALC.
Glucosylceramide => N-Acylsphingosine. Glucosylceramide + H2O <=> D-Glucose + N-Acylsphingosine (R01498, EC 3.2.1.45). Catalysed by glucosylceramidase: 104528727; non-lysosomal glucosylceramidase: GBA2 (104527900).
Lactosylceramide => Glucosylceramide. Lactosylceramide + H2O <=> Glucosylceramide + D-Galactose (R03355, EC 3.2.1.23). Catalysed by beta-galactosidase: 104531167.
Lactosylceramide => Lactosylceramide sulfate. 3'-Phosphoadenylyl sulfate + Lactosylceramide <=> Adenosine 3',5'-bisphosphate + Lactosylceramide sulfate (R12960, EC 2.8.2.11). Catalysed by galactosylceramide sulfotransferase: 104521280.
Gangliotriaosylceramide-II3 sulfate => Lactosylceramide sulfate. Gangliotriaosylceramide-II3 sulfate + H2O <=> Lactosylceramide sulfate + N-Acetyl-D-galactosamine (R12963, EC 3.2.1.52). Catalysed by hexosaminidase: 104520696, HEXB (104526474).
Sphingosine 1-phosphate => Sphingosine. Sphingosine 1-phosphate + H2O <=> Sphingosine + Orthophosphate (R06521, EC 3.1.3.4). Catalysed by phospholipid phosphatase: 104519560; sphingosine-1-phosphate phosphatase 1: SGPP1; sphingosine-1-phosphate phosphotase 2: SGPP2.
GM4 => Galactosylceramide. Galactosylceramide + N-Acetylneuraminate <=> GM4 + H2O (R04018, EC 3.2.1.18). Catalysed by sialidase-2/3/4: NEU2 (104524116), NEU4 (104525772).
Globoside => alpha-D-Galactosyl-(1->4)-beta-D-galactosyl-(1->4)-beta-D-glucosyl-(1<->1)-ceramide. alpha-D-Galactosyl-(1->4)-beta-D-galactosyl-(1->4)-beta-D-glucosyl-(1<->1)-ceramide + N-Acetyl-D-galactosamine <=> Globoside + H2O (R04184, EC 3.2.1.52). Catalysed by hexosaminidase: 104520696, HEXB.
alpha-D-Galactosyl-(1->4)-beta-D-galactosyl-(1->4)-beta-D-glucosyl-(1<->1)-ceramide => Lactosylceramide. alpha-D-Galactosyl-(1->4)-beta-D-galactosyl-(1->4)-beta-D-glucosyl-(1<->1)-ceramide + H2O <=> D-Galactose + Lactosylceramide (R03618, EC 3.2.1.22). Catalysed by alpha-galactosidase: GLA.
D-Galactosyl-N-acetyl-D-galactosaminyl-(N-acetylneuraminyl)-D-galactosyl-D-glucosylceramide => N-Acetyl-D-galactosaminyl-(N-acetylneuraminyl)-D-galactosyl-D-glucosylceramide. D-Galactosyl-N-acetyl-D-galactosaminyl-(N-acetylneuraminyl)-D-galactosyl-D-glucosylceramide + H2O <=> N-Acetyl-D-galactosaminyl-(N-acetylneuraminyl)-D-galactosyl-D-glucosylceramide + D-Galactose (R04633, EC 3.2.1.23). Catalysed by beta-galactosidase: 104531167.
N-Acetyl-D-galactosaminyl-(N-acetylneuraminyl)-D-galactosyl-D-glucosylceramide => GM3. N-Acetyl-D-galactosaminyl-(N-acetylneuraminyl)-D-galactosyl-D-glucosylceramide + H2O <=> GM3 + N-Acetyl-D-galactosamine (R04586, EC 3.2.1.52). Catalysed by hexosaminidase: 104520696, HEXB.
GM3 => Lactosylceramide. Lactosylceramide + N-Acetylneuraminate <=> GM3 + H2O (R03491, EC 3.2.1.18). Catalysed by sialidase-2/3/4: NEU2, NEU4.
GA1 => GA2. GA1 + H2O <=> GA2 + D-Galactose (R05112, EC 3.2.1.23). Catalysed by beta-galactosidase: 104531167.
GA2 => Lactosylceramide. GA2 + H2O <=> Lactosylceramide + N-Acetyl-D-galactosamine (R03492, EC 3.2.1.52). Catalysed by hexosaminidase: 104520696, HEXB.
D-Glucosylsphingosine => Sphingosine. D-Glucosylsphingosine + H2O <=> D-Glucose + Sphingosine (R13178, EC 3.2.1.45). Catalysed by glucosylceramidase: 104528727; non-lysosomal glucosylceramidase: GBA2.

Other genes on the map
104531952: prosaposin [K12382]
104531953: LOW QUALITY PROTEIN: prosaposin-like [K12382]
GM2A (104523071): ganglioside GM2 activator [K12383]

Modules complete in this genome
Lactosylceramide biosynthesis (M00066)
Sphingosine biosynthesis (M00099)
Ceramide biosynthesis (M00094)
